Pyridoxal 5'-phosphate biosynthesis in Streptomyces bingchenggensis BCW-1

Class: Cofactor biosynthesis. Proteins placed by automatic annotation (unreviewed entries).

Member: pyridoxal 5'-phosphate synthase (glutamine hydrolyzing) (EC 4.3.3.6). Genes: pdxS (SBI_02401, D7BWX7)
  aldehydo-D-ribose 5-phosphate + D-glyceraldehyde 3-phosphate + L-glutamine = pyridoxal 5'-phosphate + L-glutamate + phosphate + 3 H2O + H(+) [RHEA:31507]
Member: pyridoxal 5'-phosphate synthase (glutamine hydrolyzing) (EC 4.3.3.6); glutaminase (EC 3.5.1.2). Genes: pdxT (SBI_02400, D7BWX6)
  aldehydo-D-ribose 5-phosphate + D-glyceraldehyde 3-phosphate + L-glutamine = pyridoxal 5'-phosphate + L-glutamate + phosphate + 3 H2O + H(+) [RHEA:31507]
  L-glutamine + H2O = L-glutamate + NH4(+) [RHEA:15889]
